Organism: Anabaenopsis elenkinii CCIBt3563. Proteins placed by automatic annotation (unreviewed entries).

Sub-pathway: iminoaspartate from L-aspartate (oxidase route)
Step 1 of 1: L-aspartate oxidase (EC 1.4.3.16). Genes: nadB (IM676_01460, A0A7S6TZJ7)
  L-aspartate + O2 = iminosuccinate + H2O2 [RHEA:25876]

Sub-pathway: quinolinate from iminoaspartate
Step 1 of 1: quinolinate synthase (EC 2.5.1.72). Genes: nadA (IM676_08685, A0A7S6RGU4)
  iminosuccinate + dihydroxyacetone phosphate = quinolinate + phosphate + 2 H2O + H(+) [RHEA:25888]

Sub-pathway: nicotinate D-ribonucleotide from quinolinate
Step 1 of 1: nicotinate-nucleotide diphosphorylase (carboxylating) (EC 2.4.2.19). Genes: IM676_07645 (A0A7S6RFR9)
  nicotinate beta-D-ribonucleotide + CO2 + diphosphate = quinolinate + 5-phospho-alpha-D-ribose 1-diphosphate + 2 H(+) [RHEA:12733]

Sub-pathway: deamido-NAD(+) from nicotinate D-ribonucleotide
Step 1 of 1: nicotinate-nucleotide adenylyltransferase (EC 2.7.7.18). Genes: nadD (IM676_15400, A0A7S6RBV1), nadD (IM676_17505, A0A7S6RDN1)
  nicotinate beta-D-ribonucleotide + ATP + H(+) = deamido-NAD(+) + diphosphate [RHEA:22860]

Sub-pathway: NAD(+) from deamido-NAD(+) (L-Gln route)
Step 1 of 1: NAD(+) synthase (glutamine-hydrolyzing) (EC 6.3.5.1). Genes: nadE (IM676_17515, A0A7S6RKE8)
  deamido-NAD(+) + L-glutamine + ATP + H2O = L-glutamate + AMP + diphosphate + NAD(+) + H(+) [RHEA:24384]

Pathway: NAD(+) biosynthesis (cofactor biosynthesis) in Anabaenopsis elenkinii CCIBt3563.
